Anaplerotic Reactions in Idiomarina piscisalsi 10PY1A
Subsystem of EMBL GEMs Idiomarina piscisalsi 10PY1A, a genome-scale metabolic model of Idiomarina piscisalsi 10PY1A. It holds 6 reactions and 8 genes.
The model file names no subsystems; reactions are grouped by the subsystem or pathway that their identifiers have in BiGG, VMH, KEGG or MetaCyc, so a group may be only a fragment of its pathway.

1. Isocitrate lyase (ICL), EC 4.1.3.1
   Isocitrate -> Glyoxylate + Succinate  (cytosol)
   Genes: WP_088768754.1

2. Malate synthase (MALS), EC 2.3.3.9
   Acetyl-CoA + Glyoxylate + H2O -> CoA + H+ + L-Malate  (cytosol)
   Genes: WP_088768753.1

3. Malic enzyme (NAD) (ME1), EC 1.1.1.39
   L-Malate + NAD+ -> CO2 + NADH + Pyruvate  (cytosol)
   Genes: WP_088767229.1 or WP_088768765.1

4. Inorganic diphosphatase (PPA), EC 3.6.1.1
   H2O + Diphosphate -> H+ + 2 Phosphate  (cytosol)
   Genes: WP_088767324.1 or WP_088767416.1 or WP_088768334.1

5. Inorganic triphosphatase (PPA2), EC 3.6.1.25
   H2O + Inorganic triphosphate -> H+ + Phosphate + Diphosphate  (cytosol)
   Genes: WP_088767324.1 or WP_088768334.1

6. Phosphoenolpyruvate carboxykinase (PPCK), EC 4.1.1.49
   ATP + Oxaloacetate -> ADP + CO2 + Phosphoenolpyruvate  (cytosol)
   Genes: WP_088769085.1